RNA polymerase in Salipaludibacillus LMS25

Genome GCF_024362805.1 (Bacilli); 10 of 16 orthologous groups present.

- RpoA, DNA-directed RNA polymerase, alpha subunit/40 kD subunit (COG0202): MM221_RS09700 (WP_255237935.1, 314 aa)
- RpoB, DNA-directed RNA polymerase, beta subunit/140 kD subunit (COG0085): MM221_RS09520 (WP_255237913.1, 1181 aa)
- RpoC, DNA-directed RNA polymerase, beta' subunit/160 kD subunit (COG0086): MM221_RS09525 (WP_255237914.1, 1203 aa)
- RpoD, DNA-directed RNA polymerase, sigma subunit (sigma70/sigma32) (COG0568): MM221_RS17960 (WP_255235607.1, 371 aa)
- RpoE, DNA-directed RNA polymerase specialized sigma subunit, sigma24 family (COG1595): MM221_RS04815 (WP_255237079.1, 176 aa), MM221_RS09475 (WP_078578538.1, 217 aa), MM221_RS10165 (WP_255238015.1, 187 aa), MM221_RS12235 (WP_255234600.1, 182 aa), MM221_RS13580 (WP_255234833.1, 189 aa), MM221_RS13750 (WP_255234862.1, 178 aa), MM221_RS14490 (WP_255234994.1, 187 aa)
- RpoE, DNA-directed RNA polymerase, delta subunit (COG3343): MM221_RS07065 (WP_255237495.1, 164 aa)
- RpoEps, DNA-dependent RNA polymerase auxiliary subunit epsilon (COG5503): MM221_RS01220 (WP_255236450.1, 70 aa)
- RpoN, DNA-directed RNA polymerase specialized sigma subunit, sigma54 homolog (COG1508): MM221_RS05335 (WP_255237176.1, 445 aa)
- RpoZ, DNA-directed RNA polymerase, subunit K/omega (COG1758): MM221_RS00705 (WP_255236356.1, 73 aa)
- FliA, DNA-directed RNA polymerase specialized sigma subunit (COG1191): MM221_RS00270 (WP_255236283.1, 260 aa), MM221_RS12375 (WP_255234624.1, 269 aa), MM221_RS19610 (WP_255235899.1, 246 aa)
Not found in this genome: RpoF (COG1460), RPB5 (COG2012), RPB7 (COG1095), RPB9 (COG1594), RPB11 (COG1761), RPC10 (COG1996)
